# Pyrimidine metabolism - Thermococcus barophilus
KEGG pathway tba00240
Organism: Thermococcus barophilus (Prokaryotes > Archaea > Methanobacteriota > Thermococcus)
Genes are placed on KEGG's reference pathway by orthology. The organism may not use every step.
Only part of this genome's gene assignments is listed here.
Class: Metabolism > Nucleotide metabolism

[Pyrimidine ribonucleotide biosynthesis, UMP => UDP/UTP,CDP/CTP (module M00052, complete in this genome)]
Step 1: UMP <=> UDP. ATP + UMP <=> ADP + UDP (R00158, EC 2.7.4.22). Catalysed by uridylate kinase: TERMP_00959.
Step 2: UDP <=> UTP. ATP + UDP <=> ADP + UTP (R00156, EC 2.7.4.6). Catalysed by nucleoside-diphosphate kinase: TERMP_01122.
Step 3: UTP => CTP. ATP + UTP + Ammonia <=> ADP + Orthophosphate + CTP (R00571, EC 6.3.4.2). Catalysed by CTP synthase: TERMP_00707. Alternatively: ATP + UTP + L-Glutamine + H2O <=> ADP + Orthophosphate + CTP + L-Glutamate (R00573, EC 6.3.4.2). Catalysed by CTP synthase: TERMP_00707.
Step 4: CTP <=> CDP. ATP + CDP <=> ADP + CTP (R00570, EC 2.7.4.6). Catalysed by nucleoside-diphosphate kinase: TERMP_01122.

[De novo pyrimidine biosynthesis, glutamine (+ PRPP) => UMP (module M00051, partly present)]
Step 1: L-Glutamine => Carbamoyl phosphate. Reaction R00575.
Step 2: Carbamoyl phosphate => N-Carbamoyl-L-aspartate. Carbamoyl phosphate + L-Aspartate <=> Orthophosphate + N-Carbamoyl-L-aspartate (R01397, EC 2.1.3.2). Catalysed by aspartate carbamoyltransferase catalytic subunit: TERMP_01434.
Step 3: N-Carbamoyl-L-aspartate <=> (S)-Dihydroorotate. (S)-Dihydroorotate + H2O <=> N-Carbamoyl-L-aspartate (R01993, EC 3.5.2.3). Catalysed by dihydroorotase: TERMP_01688.
Step 4: (S)-Dihydroorotate <=> Orotate. (S)-Dihydroorotate + NAD+ <=> Orotate + H+ + NADH (R01869, EC 1.3.1.14). Catalysed by dihydroorotate dehydrogenase (NAD+) catalytic subunit: TERMP_01532.
Step 5: Orotate + 5-Phospho-alpha-D-ribose 1-diphosphate <=> Orotidine 5'-phosphate. Orotidine 5'-phosphate + Diphosphate <=> Orotate + 5-Phospho-alpha-D-ribose 1-diphosphate (R01870, EC 2.4.2.10). Catalysed by orotate phosphoribosyltransferase: TERMP_01955.
Step 6: Orotidine 5'-phosphate => UMP. Orotidine 5'-phosphate <=> UMP + CO2 (R00965, EC 4.1.1.23). Catalysed by orotidine-5'-phosphate decarboxylase: TERMP_01290.

[Pyrimidine deoxyribonucleotide biosynthesis, UDP => dTTP (module M00938, partly present)]
Step 1: UDP => dUDP. dUDP + Thioredoxin disulfide + H2O <=> Thioredoxin + UDP (R02018, EC 1.17.4.1). Catalysed by ribonucleoside-diphosphate reductase alpha chain: TERMP_02134.
Step 2: dUDP <=> dUTP. ATP + dUDP <=> ADP + dUTP (R02331, EC 2.7.4.6). Catalysed by nucleoside-diphosphate kinase: TERMP_01122.
Step 3: dUTP => dUMP. Reaction R02100.
Step 4: dUMP => dTMP. 5,10-Methylenetetrahydrofolate + dUMP + NADPH + H+ <=> Tetrahydrofolate + dTMP + NADP+ (R06613, EC 2.1.1.148). Catalysed by thymidylate synthase (FAD): TERMP_00049.
Step 5: dTMP => dTDP. ATP + dTMP <=> ADP + dTDP (R02094, EC 2.7.4.9). Catalysed by dTMP kinase: TERMP_00205.
Step 6: dTDP <=> dTTP. ATP + dTDP <=> ADP + dTTP (R02093, EC 2.7.4.6). Catalysed by nucleoside-diphosphate kinase: TERMP_01122.

[Deoxyribonucleotide biosynthesis, ADP/GDP/CDP/UDP => dATP/dGTP/dCTP/dUTP (module M00053, partly present)]
Step 1: ADP => dADP. dADP + Thioredoxin disulfide + H2O <=> Thioredoxin + ADP (R02017, EC 1.17.4.1). Catalysed by ribonucleoside-diphosphate reductase alpha chain: TERMP_02134.
Step 2: dADP => dATP. ATP + dADP <=> ADP + dATP (R01137, EC 2.7.4.6). Catalysed by nucleoside-diphosphate kinase: TERMP_01122.
Step 3: New starting compound: GDP => dGDP. dGDP + Thioredoxin disulfide + H2O <=> GDP + Thioredoxin (R02019, EC 1.17.4.1). Catalysed by ribonucleoside-diphosphate reductase alpha chain: TERMP_02134.
Step 4: dGDP => dGTP. ATP + dGDP <=> ADP + dGTP (R01857, EC 2.7.4.6). Catalysed by nucleoside-diphosphate kinase: TERMP_01122.
Step 5: New starting compound: CDP => dCDP. dCDP + Thioredoxin disulfide + H2O <=> Thioredoxin + CDP (R02024, EC 1.17.4.1). Catalysed by ribonucleoside-diphosphate reductase alpha chain: TERMP_02134.
Step 6: dCDP <=> dCTP. ATP + dCDP <=> ADP + dCTP (R02326, EC 2.7.4.6). Catalysed by nucleoside-diphosphate kinase: TERMP_01122.
Step 7: New starting compound: UDP => dUDP. Reaction R02018 (TERMP_02134), as in step 1 of module M00938.
Step 8: dUDP <=> dUTP. Reaction R02331 (TERMP_01122), as in step 2 of module M00938.

[Further reactions]
3-Ureidopropionate => beta-Alanine. 3-Ureidopropionate + H2O <=> beta-Alanine + CO2 + Ammonia (R00905, EC 3.5.1.6). Catalysed by beta-ureidopropionase: TERMP_01733.
(R)-3-Ureidoisobutyrate => (R)-3-Amino-2-methylpropanoate. (R)-3-Ureidoisobutyrate + H2O <=> (R)-3-Amino-2-methylpropanoate + CO2 + Ammonia (R04666, EC 3.5.1.6). Catalysed by beta-ureidopropionase: TERMP_01733.
Uracil => UMP. UMP + Diphosphate <=> Uracil + 5-Phospho-alpha-D-ribose 1-diphosphate (R00966, EC 2.4.2.9). Catalysed by uracil phosphoribosyltransferase: TERMP_01770.
UMP => Uridine. UMP + H2O <=> Uridine + Orthophosphate (R00963, EC 3.1.3.5). Catalysed by 5'/3'-nucleotidase: TERMP_00607.
UMP => Uracil. UMP + Orthophosphate <=> Uracil + D-Ribose 1,5-bisphosphate (R10838, EC 2.4.2.57). Catalysed by AMP phosphorylase: TERMP_01023.
Uridine <=> Uracil. Uridine + Orthophosphate <=> Uracil + alpha-D-Ribose 1-phosphate (R01876, EC 2.4.2.3). Catalysed by uridine phosphorylase: TERMP_00251.
dUMP => dUDP. ATP + dUMP <=> ADP + dUDP (R02098, EC 2.7.4.9). Catalysed by dTMP kinase: TERMP_00205.
dUMP => Deoxyuridine. dUMP + H2O <=> Deoxyuridine + Orthophosphate (R02102, EC 3.1.3.5). Catalysed by 5'/3'-nucleotidase: TERMP_00607.
Deoxyuridine => dUMP. ATP + Deoxyuridine <=> ADP + dUMP (R02099, EC 2.7.1.21). Catalysed by thymidine kinase: TERMP_00817.
Deoxyuridine <=> Uracil. Deoxyuridine + Orthophosphate <=> Uracil + 2-Deoxy-D-ribose 1-phosphate (R02484, EC 2.4.2.3). Catalysed by uridine phosphorylase: TERMP_00251.
dTMP => Thymidine. dTMP + H2O <=> Thymidine + Orthophosphate (R01569, EC 3.1.3.5). Catalysed by 5'/3'-nucleotidase: TERMP_00607.
Thymidine => dTMP. ATP + Thymidine <=> ADP + dTMP (R01567, EC 2.7.1.21). Catalysed by thymidine kinase: TERMP_00817.
Cytidine => CMP. ATP + Cytidine <=> ADP + CMP (R00513, EC 2.7.1.213). Catalysed by cytidine kinase: TERMP_01910.
CMP => Cytidine. CMP + H2O <=> Cytidine + Orthophosphate (R00511, EC 3.1.3.5). Catalysed by 5'/3'-nucleotidase: TERMP_00607.
CMP <=> CDP. ATP + CMP <=> ADP + CDP (R00512, EC 2.7.4.25). Catalysed by CMP/dCMP kinase: TERMP_00119.
CMP => Cytosine. CMP + Orthophosphate <=> Cytosine + D-Ribose 1,5-bisphosphate (R10837, EC 2.4.2.57). Catalysed by AMP phosphorylase: TERMP_01023.
dCMP => dUMP. dCMP + H2O <=> dUMP + Ammonia (R01663, EC 3.5.4.12). Catalysed by dCMP deaminase: TERMP_00956.
dCMP => Deoxycytidine. dCMP + H2O <=> Deoxycytidine + Orthophosphate (R01664, EC 3.1.3.5). Catalysed by 5'/3'-nucleotidase: TERMP_00607.
dCMP <=> dCDP. ATP + dCMP <=> ADP + dCDP (R01665, EC 2.7.4.25). Catalysed by CMP/dCMP kinase: TERMP_00119.
2'-Deoxy-5-hydroxymethylcytidine-5'-diphosphate => 2'-Deoxy-5-hydroxymethylcytidine-5'-triphosphate. 2'-Deoxy-5-hydroxymethylcytidine-5'-diphosphate + ATP <=> 2'-Deoxy-5-hydroxymethylcytidine-5'-triphosphate + ADP (R00139, EC 2.7.4.6). Catalysed by nucleoside-diphosphate kinase: TERMP_01122.
dCTP => dUTP. dCTP + H2O <=> dUTP + Ammonia (R02325, EC 3.5.4.13). Catalysed by dCTP deaminase: TERMP_00198.
3'-UMP => Uridine. 3'-UMP + H2O <=> Uridine + Orthophosphate (R01877, EC 3.1.3.6). Catalysed by 5'/3'-nucleotidase: TERMP_00607.
3'-CMP => Cytidine. 3'-CMP + H2O <=> Cytidine + Orthophosphate (R02370, EC 3.1.3.6). Catalysed by 5'/3'-nucleotidase: TERMP_00607.

[Modules complete in this genome]
Pyrimidine ribonucleotide biosynthesis, UMP => UDP/UTP,CDP/CTP (M00052)
Pentose bisphosphate pathway (nucleoside degradation), archaea, nucleoside/NMP => 3-PGA/glycerone phosphate (M00968)
